Tetrahydrofolate biosynthesis in Geodermatophilus normandii

Class: Cofactor biosynthesis. Proteins placed by automatic annotation (unreviewed entries).

Sub-pathway: 2-amino-4-hydroxy-6-hydroxymethyl-7,8-dihydropteridine diphosphate from 7,8-dihydroneopterin triphosphate
Step 3 of 4: dihydroneopterin aldolase (EC 4.1.2.25). Genes: JD79_00709 (A0A317QH11)
  7,8-dihydroneopterin = 6-hydroxymethyl-7,8-dihydropterin + glycolaldehyde [RHEA:10540]
Step 4 of 4: 2-amino-4-hydroxy-6-hydroxymethyldihydropteridine diphosphokinase (EC 2.7.6.3). Genes: JD79_00708 (A0A317QFP3)
  6-hydroxymethyl-7,8-dihydropterin + ATP = (7,8-dihydropterin-6-yl)methyl diphosphate + AMP + H(+) [RHEA:11412]

Sub-pathway: 7,8-dihydrofolate from 2-amino-4-hydroxy-6-hydroxymethyl-7,8-dihydropteridine diphosphate and 4-aminobenzoate
Step 1 of 2: dihydropteroate synthase (EC 2.5.1.15). Genes: JD79_00710 (A0A317QG45)
  (7,8-dihydropterin-6-yl)methyl diphosphate + 4-aminobenzoate = 7,8-dihydropteroate + diphosphate [RHEA:19949]

Sub-pathway: 5,6,7,8-tetrahydrofolate from 7,8-dihydrofolate
Step 1 of 1: dihydrofolate reductase (EC 1.5.1.3). Genes: JD79_02484 (A0A317QNY6)
  (6S)-5,6,7,8-tetrahydrofolate + NADP(+) = 7,8-dihydrofolate + NADPH + H(+) [RHEA:15009]

Not placed at a step:
Other members. Genes: JD79_01048 (A0A317QGZ0)
